1-deoxy-D-xylulose 5-phosphate biosynthesis in Anaeromicropila populeti

Class: Metabolic intermediate biosynthesis. Proteins placed by automatic annotation (unreviewed entries).

Sub-pathway: 1-deoxy-D-xylulose 5-phosphate from D-glyceraldehyde 3-phosphate and pyruvate
Step 1 of 1: 1-deoxy-D-xylulose-5-phosphate synthase (EC 2.2.1.7). Genes: dxs (SAMN05661086_00864, A0A1I6IL95)
  D-glyceraldehyde 3-phosphate + pyruvate + H(+) = 1-deoxy-D-xylulose 5-phosphate + CO2 [RHEA:12605]
